Triacylglycerol biosynthesis in Coniochaeta pulveracea

Class: Glycerolipid metabolism. Proteins placed by automatic annotation (unreviewed entries).

Member: diacylglycerol O-acyltransferase (EC 2.3.1.20). Genes: DGA1 (DL546_002266, A0A420Y4K7)
  an acyl-CoA + a 1,2-diacyl-sn-glycerol = a triacyl-sn-glycerol + CoA [RHEA:10868]
